Reactions with no subsystem in Bifidobacterium choerinum DSM 20434
Subsystem of AGORA2 Bifidobacterium choerinum DSM 20434, a genome-scale metabolic model of Bifidobacterium choerinum DSM 20434, version 2.01. It holds 3 reactions and 6 genes.

reaction | equation | compartment | EC | gene rule | PMID
ATP synthase (four protons for one ATP) | ADP [cytosol] + 4 H+ [extracellular space] + phosphate [cytosol] -> ATP [cytosol] + H2O [cytosol] + 3 H+ [cytosol] | several | 3.6.3.14 | unknown genes and K312_RS0100645 and K312_RS0100640 and K312_RS0100635 and K312_RS0100630 and unknown gene and K312_RS0100650 | -
ferredoxin oxidoreductase | Reduced ferredoxin + NADP+ <-> Oxidized ferredoxin + H+ + NADPH | cytosol | 1.18.1.2 | K312_RS0107620 | -
bio1 | 0.0030965 10-Formyltetrahydrofolate + 0.0030965 2-Demethylmenaquinone 8 + 0.0030965 5-Methyltetrahydrofolate + 0.0030965 acyl carrier protein + 0.025011 Peptidoglycan polymer (n subunits) + 0.0030965 Adenosylcobalamin + 0.42793 L-alanine + 0.0030965 S-Adenosyl-L-methionine + 0.2467 L-arginine + 0.20083 L-asparagine + 0.20083 L-aspartate + 40.1102 ATP + 0.0030965 calcium(2+) + 0.0030965 Chloride + 0.010648 cardiolipin (tetraoctadecanoyl, n-C18:0) + 0.010648 cardiolipin (14-methyl-hexadecanoyl, anteiso-C17) + 0.010648 cardiolipin (15-methyl-hexadecanoyl, iso-C17) + 0.0030965 CoA + 0.0030965 Co2+ + 0.084104 CTP + 0.0030965 Cu2+ + 0.076147 L-cysteine + 0.010988 dATP + 0.021048 dCTP + 0.021048 dGTP + DNA replication + 0.010988 dTTP + 0.0030965 FAD + 0.0030965 Fe2+ + 0.0030965 Fe3+ + 0.21909 L-glutamine + 0.21909 L-glutamate + 0.50987 Glycine + 0.001806 glycerol teichoic acid (n=45), linked, unsubstituted + 0.001806 glycerol teichoic acid (n=45), linked, D-ala substituted + 0.001806 glycerol teichoic acid (n=45), linked, glucose substituted + 0.0030965 Reduced glutathione + 0.13541 GTP + 35.5403 H2O + 0.079264 L-histidine + 0.2418 L-isoleucine + 0.0030965 potassium + 0.37539 L-leucine + 0.28544 L-lysine + 0.1278 L-methionine + 0.0030965 magnesium + 0.0030965 Mn2+ + 0.0030965 Menaquinone 8 + 0.0030965 NAD+ + 0.0030965 NADP+ + 0.010648 phosphatidylethanolamine (dioctadecanoyl, n-C18:0) + 0.010648 Phosphatidylethanolamine (14-methyl-hexadecanoyl, anteiso-C17) + 0.010648 Phosphatidylethanolamine (15-methyl-hexadecanoyl, iso-C17) + 0.010648 Phosphatidylglycerol (dioctadecanoyl, n-C18:0) + 0.010648 Phosphatidylglycerol (14-methyl-hexadecanoyl, anteiso-C17) + 0.010648 Phosphatidylglycerol (15-methyl-hexadecanoyl, iso-C17) + 0.15452 L-phenylalanine + 0.0030965 Protoheme + 0.18435 L-proline + Protein biosynthesis + 0.0030965 Putrescine + 0.0030965 Pyridoxal 5-phosphate + 0.0030965 Ubiquinone-8 + 0.0030965 Riboflavin + RNA transcription + 0.17946 L-serine + 0.0030965 Siroheme + 0.0030965 sulfate + 0.0030965 Spermidine + 0.001885 minor teichoic acid (acetylgalactosamine glucose phosphate, n=30) + 0.0030965 5,6,7,8-Tetrahydrofolate + 0.0030965 Thiamine diphosphate + 0.21107 L-threonine + 0.047202 L-tryptophan + 0.12068 L-tyrosine + 0.025011 Undecaprenyl diphosphate + 0.090832 UTP + 0.35223 L-valine + 0.0030965 Zinc -> 0.025011 Peptidoglycan polymer (n-1 subunits) + 40 ADP + 0.0030965 apoprotein + Produced biomass + 0.0030965 Cobinamide + 0.0030965 5,6-Dimethylbenzimidazole + 40 H+ + 39.9969 phosphate + 0.48459 Diphosphate | cytosol | - | - | -

Genes: K312_RS0100645, K312_RS0100640, K312_RS0100635, K312_RS0100630, K312_RS0100650, K312_RS0107620